Path2Models BMID000000140564: Fructose and mannose metabolism
Organism: Phytophthora infestans (strain T30-4)
15 reactions and 14 genes.
The model assigns no subsystems; reactions are grouped by the KEGG pathway of their KEGG reaction, so a group may be only a fragment of its pathway. Arrows are two-way because the pipeline did not curate directions.

1. D-fructose-1,6-bisphosphate D-glyceraldehyde-3-phosphate-lyase (glycerone-phosphate-forming), EC 4.1.2.13
   D-fructofuranose 1,6-bisphosphate(4-) ⇌ D-glyceraldehyde 3-phosphate + glycerone phosphate  (intracellular)
   Genes: PITG_02785

2. D-glyceraldehyde-3-phosphate aldose-ketose-isomerase, EC 5.3.1.1
   glycerone phosphate ⇌ D-glyceraldehyde 3-phosphate  (intracellular)
   Genes: PITG_13116 or PITG_16048

3. D-Fructose 1-phosphate D-glyceraldehyde-3-phosphate-lyase, EC 4.1.2.13
   D-glyceraldehyde + glycerone phosphate ⇌ D-fructofuranose 1-phosphate(2-)  (intracellular)
   Genes: PITG_02785

4. ATP:D-fructose 1-phosphotransferase, EC 2.7.1.3
   H(+) + ADP + D-fructofuranose 1-phosphate(2-) ⇌ beta-D-fructofuranose + ATP  (intracellular)
   Genes: PITG_02500

5. alpha-D-Glucose aldose-ketose-isomerase, EC 5.3.1.5
   alpha-D-glucose ⇌ beta-D-fructofuranose  (intracellular)
   Genes: PITG_07905

6. ATP:D-fructose 6-phosphotransferase, EC 2.7.1.1, 2.7.1.4
   H(+) + ADP + beta-D-fructofuranose 6-phosphate(2-) ⇌ beta-D-fructofuranose + ATP  (intracellular)
   Genes: PITG_20465

7. Protein-N(pai)-phosphohistidine:sugar N(pai)-phosphotransferase, EC 2.7.1.69
   2 H(+) + Protein histidine + D-fructofuranose 1-phosphate(2-) ⇌ beta-D-fructofuranose + Protein N(pi)-phospho-L-histidine  (intracellular)
   Genes: PITG_02500

8. ATP:D-fructose-6-phosphate 1-phosphotransferase, EC 2.7.1.11
   H(+) + D-fructofuranose 1,6-bisphosphate(4-) + ADP ⇌ ATP + beta-D-fructofuranose 6-phosphate(2-)  (intracellular)
   Genes: PITG_03598 or PITG_02038

9. D-Fructose-1,6-bisphosphate 1-phosphohydrolase, EC 3.1.3.11
   H2O + D-fructofuranose 1,6-bisphosphate(4-) ⇌ beta-D-fructofuranose 6-phosphate(2-) + phosphate  (intracellular)
   Genes: PITG_02038 or PITG_03598

10. beta-D-fructose-2,6-bisphosphate 2-phosphohydrolase, EC 3.1.3.25, 3.1.3.46
   H2O + beta-D-fructofuranose 2,6-bisphosphate(4-) ⇌ beta-D-fructofuranose 6-phosphate(2-) + phosphate  (intracellular)
   Genes: PITG_09923

11. D-mannose-6-phosphate aldose-ketose-isomerase, EC 5.3.1.8
   beta-D-fructofuranose 6-phosphate(2-) ⇌ D-mannopyranose 6-phosphate(2-)  (intracellular)
   Genes: PITG_19774

12. GDP-L-fucose:NADP+ 4-oxidoreductase (3,5-epimerizing), EC 1.1.1.271
   H(+) + GDP-4-dehydro-6-deoxy-alpha-D-mannose(2-) + NADPH ⇌ GDP-beta-L-fucose(2-) + NADP(+)  (intracellular)
   Genes: PITG_14642

13. GDP-mannose 4,6-hydro-lyase (GDP-4-dehydro-6-deoxy-D-mannose-forming), EC 4.2.1.47
   H2O + GDP-4-dehydro-6-deoxy-alpha-D-mannose(2-) ⇌ GDP-alpha-D-mannose  (intracellular)
   Genes: PITG_07023

14. GTP:alpha-D-mannose-1-phosphate guanylyltransferase, EC 2.7.7.13
   H(+) + GTP + alpha-D-mannose 1-phosphate(2-) ⇌ diphosphate(3-) + GDP-alpha-D-mannose  (intracellular)
   Genes: PITG_11097 or PITG_14229

15. GDP:D-mannose-1-phosphate guanylyltransferase, EC 2.7.7.22
   H(+) + GDP-alpha-D-mannose + phosphate ⇌ H(+) + GDP(2-) + alpha-D-mannose 1-phosphate(2-)  (intracellular)
   Genes: PITG_11097 or PITG_14229